RNA biosynthesis > transcriptional regulation > AP2/ERF  transcription factor superfamily > transcription factor (APD1)
Saccharum spontaneum, MapMan bin assignment (PLAZA 5.0)

Identifier: 15.5.7.4
Parent bin: RNA biosynthesis > transcriptional regulation > AP2/ERF  transcription factor superfamily

Genes assigned to this bin (4):
- Sspon.04G0011970-4D
- Sspon.04G0011970-3C
- Sspon.04G0011970-2B
- Sspon.04G0011970-1A
